ecModel (Yeast-Species-GEMs, ec_Lachancea_fermentati_GEM): Vitamin B6 metabolism
Organism: Lachancea fermentati
9 reactions and 4 genes.

1. 4-hydroxy-L-threonine synthase, EC 4.2.3.1
   4-(phosphonooxy)-L-threonine + H2O -> 4-hydroxy-L-threonine + phosphate  (cytoplasm)
   Genes: THR4

2. pyridoxamine 5'-phosphate oxidase, EC 1.4.3.5
   H2O + oxygen + pyridoxamine 5'-phosphate -> ammonium + hydrogen peroxide + pyridoxal 5'-phosphate  (cytoplasm)
   Genes: PDX3

3. pyridoxine 5'-phosphate oxidase (reversible), EC 1.4.3.5
   hydrogen peroxide + pyridoxal 5'-phosphate -> oxygen + pyridoxine 5'-phosphate  (cytoplasm)
   Genes: PDX3

4. pyridoxine 5'-phosphate oxidase, EC 1.4.3.5
   oxygen + pyridoxine 5'-phosphate -> hydrogen peroxide + pyridoxal 5'-phosphate  (cytoplasm)
   Genes: PDX3

5. pyridoxine oxidase, EC 1.4.3.5
   oxygen + pyridoxine -> hydrogen peroxide + pyridoxal  (cytoplasm)
   Genes: PDX3

6. pyridoxal oxidase, EC 1.4.3.5
   ammonium + 2 H2O + 0.5 oxygen + pyridoxal -> 2 hydrogen peroxide + pyridoxamine  (cytoplasm)
   Genes: PDX3

7. threonine synthase, EC 4.2.3.1
   H2O + O-phospho-L-homoserine -> L-threonine + phosphate  (cytoplasm)
   Genes: THR4

8. pyridoxine kinase, EC 2.7.1.35
   ATP + pyridoxine -> ADP + H+ + pyridoxine 5'-phosphate  (cytoplasm)
   Genes: BUD16

9. phosphoserine transaminase (No1)
   3-phospho-hydroxypyruvate + L-glutamate + 0.00011156 prot_A0A1G4MA57 -> 2-oxoglutarate + 3-phospho-serine  (cytoplasm)
   Genes: SER1

Genes: THR4, PDX3, BUD16, SER1